Galactose metabolism in Chimaeribacter californicus

Class: Carbohydrate metabolism. Proteins placed by automatic annotation (unreviewed entries).

Member: galactokinase (EC 2.7.1.6). Genes: galK (CYR55_19550, A0A2N5DXK2)
  alpha-D-galactose + ATP = alpha-D-galactose 1-phosphate + ADP + H(+) [RHEA:13553]
Member: UDP-glucose--hexose-1-phosphate uridylyltransferase (EC 2.7.7.12). Genes: CYR55_19545 (A0A2N5DXI9)
  alpha-D-galactose 1-phosphate + UDP-alpha-D-glucose = alpha-D-glucose 1-phosphate + UDP-alpha-D-galactose [RHEA:13989]
Member: UDP-glucose 4-epimerase (EC 5.1.3.2). Genes: galE (CYR55_19910, A0A2N5DX03)
  UDP-alpha-D-glucose = UDP-alpha-D-galactose [RHEA:22168]
